Organism: Pteruthius melanotis. Proteins placed by automatic annotation (unreviewed entries).

Sub-pathway: isocitrate from oxaloacetate
Step 2 of 2: aconitate hydratase (EC 4.2.1.3). Genes: Aco2 (PTEMEL_R06177, A0A852MNA3)
  citrate = D-threo-isocitrate [RHEA:10336]

Sub-pathway: succinate from succinyl-CoA (ligase route)
Step 1 of 1: succinate--CoA ligase (ADP-forming) (EC 6.2.1.5). Genes: Sucla2 (PTEMEL_R09578, A0A852MPW3)
  succinate + ATP + CoA = succinyl-CoA + ADP + phosphate [RHEA:17661]
Step 1 of 1: succinate--CoA ligase (GDP-forming) (EC 6.2.1.4). Genes: Suclg2 (PTEMEL_R12132, A0A852MMR1)
  GTP + succinate + CoA = succinyl-CoA + GDP + phosphate [RHEA:22120]

Pathway: tricarboxylic acid cycle (carbohydrate metabolism) in Pteruthius melanotis.
